Organism: Actinacidiphila yanglinensis. Proteins placed by automatic annotation (unreviewed entries).

Sub-pathway: L-alanine and anthranilate from L-kynurenine
Step 1 of 1: kynureninase (EC 3.7.1.3). Genes: kynU (SAMN05216223_13040, A0A1H6E9K0)
  L-kynurenine + H2O = anthranilate + L-alanine + H(+) [RHEA:16813]
  3-hydroxy-L-kynurenine + H2O = 3-hydroxyanthranilate + L-alanine + H(+) [RHEA:25143]

Pathway: L-kynurenine degradation (amino-acid degradation) in Actinacidiphila yanglinensis.
